Clusters of the STRING functional association network
Organism: Monosiga brevicollis
Each line gives the genes, then the name.

A9UQ56_MONBE, A9UT52_MONBE, A9UUK1_MONBE, A9UYR9_MONBE, A9UZU9_MONBE, A9V001_MONBE, A9V3N2_MONBE, A9V4C0_MONBE, A9V907_MONBE, A9V974_MONBE, A9V9W7_MONBE, A9VB45_MONBE, A9VBX0_MONBE, A9VCY3_MONBE, A9VE06_MONBE, A9VEG1_MONBE -> Chaperonin-mediated protein folding
A9UQ56_MONBE, A9V001_MONBE, A9V3N2_MONBE, A9V4C0_MONBE, A9V907_MONBE, A9VCY3_MONBE, A9VE06_MONBE -> Chaperonin TCP-1, conserved site
A9UUK1_MONBE, A9UYR9_MONBE, A9V974_MONBE, A9V9W7_MONBE, A9VBX0_MONBE -> Prefoldin complex
A9UQ47_MONBE, A9UXN5_MONBE, A9UY30_MONBE, A9V5T8_MONBE, A9VC16_MONBE -> Mixed, incl. Regulation of ATP biosynthetic process, and U1-like zinc finger
A9US25_MONBE, A9UTM4_MONBE, A9V2Q2_MONBE, A9V9C7_MONBE, A9VBB5_MONBE, A9VCQ4_MONBE -> Peptidyl-prolyl cis-trans isomerase FKBP2/11, and Peptidyl-prolyl cis-trans isomerase domain superfamily
A9UP16_MONBE, A9UQ95_MONBE, A9UQF4_MONBE, A9UQV7_MONBE, A9UR46_MONBE, A9UTS6_MONBE, A9UUQ0_MONBE, A9UVH7_MONBE, A9UVL5_MONBE, A9UWF4_MONBE, A9UXH6_MONBE, A9UXW3_MONBE, A9UYA1_MONBE, A9UYD1_MONBE, A9UYE3_MONBE, A9UZ47_MONBE, A9UZI8_MONBE, A9V2J7_MONBE, A9V2Q6_MONBE, A9V2W5_MONBE, A9V2W6_MONBE, A9V364_MONBE, A9V4A7_MONBE, A9V4G9_MONBE, A9V4L1_MONBE, A9V5L6_MONBE, A9V7W5_MONBE, A9V7Y3_MONBE, A9V8H1_MONBE, A9V9Q0_MONBE, A9V9Z2_MONBE, A9VBW1_MONBE, A9VDW0_MONBE, A9VE09_MONBE -> Mixed, incl. MAPK cascade, and HSF1 activation
A9UNY7_MONBE, A9UPG6_MONBE, A9UQ13_MONBE, A9USG5_MONBE, A9UTQ6_MONBE, A9UU35_MONBE, A9UUD3_MONBE, A9UUF8_MONBE, A9UUF9_MONBE, A9UUL6_MONBE, A9UVN5_MONBE, A9UW79_MONBE, A9UXC8_MONBE, A9UXZ2_MONBE, A9UY47_MONBE, A9UYF3_MONBE, A9UZI9_MONBE, A9V0C7_MONBE, A9V0H3_MONBE, A9V0W0_MONBE, A9V0Z0_MONBE, A9V116_MONBE, A9V1F0_MONBE, A9V1G3_MONBE, A9V1X1_MONBE, A9V2E4_MONBE, A9V350_MONBE, A9V351_MONBE, A9V3Y4_MONBE, A9V4D5_MONBE, A9V5G2_MONBE, A9V609_MONBE, A9V6S1_MONBE, A9V6Z5_MONBE, A9V7P6_MONBE, A9V8Q4_MONBE, A9V8W3_MONBE, A9V9X1_MONBE, A9VBC9_MONBE, A9VBJ0_MONBE, A9VBR7_MONBE, A9VBT6_MONBE, A9VBU1_MONBE, A9VD12_MONBE, A9VD18_MONBE, A9VD76_MONBE, A9VD77_MONBE, A9VDI0_MONBE, A9VE28_MONBE, A9VEN1_MONBE -> Cellular oxidant detoxification, and Glutathione conjugation
A9UPG6_MONBE, A9UTQ6_MONBE, A9UUF8_MONBE, A9UUF9_MONBE, A9UUL6_MONBE, A9UW79_MONBE, A9UXC8_MONBE, A9UYF3_MONBE, A9V0C7_MONBE, A9V0H3_MONBE, A9V0Z0_MONBE, A9V116_MONBE, A9V1G3_MONBE, A9V2E4_MONBE, A9V350_MONBE, A9V6S1_MONBE, A9V6Z5_MONBE, A9V7P6_MONBE, A9V8Q4_MONBE, A9VBJ0_MONBE, A9VBR7_MONBE, A9VBT6_MONBE, A9VBU1_MONBE, A9VD12_MONBE, A9VD18_MONBE, A9VDI0_MONBE, A9VE28_MONBE, A9VEN1_MONBE -> Mixed, incl. Detoxification of Reactive Oxygen Species, and Peroxiredoxin, C-terminal
A9UTQ6_MONBE, A9UUF8_MONBE, A9UUF9_MONBE, A9UUL6_MONBE, A9UW79_MONBE, A9UXC8_MONBE, A9UYF3_MONBE, A9V0C7_MONBE, A9V0Z0_MONBE, A9V116_MONBE, A9V6S1_MONBE, A9V6Z5_MONBE, A9V7P6_MONBE, A9V8Q4_MONBE, A9VBR7_MONBE, A9VBT6_MONBE, A9VBU1_MONBE, A9VD12_MONBE, A9VD18_MONBE, A9VDI0_MONBE, A9VE28_MONBE, A9VEN1_MONBE -> Detoxification of Reactive Oxygen Species, and Peroxiredoxin, C-terminal
A9UTQ6_MONBE, A9UUL6_MONBE, A9UXC8_MONBE, A9UYF3_MONBE, A9V0Z0_MONBE, A9V116_MONBE, A9V6Z5_MONBE, A9V7P6_MONBE, A9VBR7_MONBE, A9VBT6_MONBE, A9VBU1_MONBE, A9VD12_MONBE, A9VD18_MONBE, A9VDI0_MONBE, A9VE28_MONBE, A9VEN1_MONBE -> Cell redox homeostasis, and Protein repair
A9UTQ6_MONBE, A9UUL6_MONBE, A9UYF3_MONBE, A9V116_MONBE, A9V6Z5_MONBE, A9VBR7_MONBE, A9VBU1_MONBE, A9VD12_MONBE, A9VD18_MONBE, A9VEN1_MONBE -> Cell redox homeostasis, and Inflammasomes
A9VBR7_MONBE, A9VBU1_MONBE, A9VD12_MONBE, A9VD18_MONBE, A9VEN1_MONBE -> Thioredoxin, and Peroxiredoxin, C-terminal
A9UP16_MONBE, A9UQ95_MONBE, A9UQF4_MONBE, A9UQV7_MONBE, A9UR46_MONBE, A9UTS6_MONBE, A9UUQ0_MONBE, A9UVH7_MONBE, A9UVL5_MONBE, A9UWF4_MONBE, A9UXH6_MONBE, A9UXW3_MONBE, A9UYA1_MONBE, A9UYD1_MONBE, A9UYE3_MONBE, A9UZ47_MONBE, A9V2J7_MONBE, A9V2Q6_MONBE, A9V2W5_MONBE, A9V2W6_MONBE, A9V364_MONBE, A9V4A7_MONBE, A9V4L1_MONBE, A9V5L6_MONBE, A9V7W5_MONBE, A9V7Y3_MONBE, A9V8H1_MONBE, A9VDW0_MONBE, A9VE09_MONBE -> Mixed, incl. MAPK cascade, and HSF1 activation
A9UUF8_MONBE, A9UUF9_MONBE, A9UW79_MONBE, A9V0C7_MONBE, A9V6S1_MONBE -> Superoxide dismutase activity, and DJ-1/PfpI
A9UP16_MONBE, A9UQ95_MONBE, A9UQV7_MONBE, A9UR46_MONBE, A9UTS6_MONBE, A9UUQ0_MONBE, A9UVH7_MONBE, A9UVL5_MONBE, A9UXH6_MONBE, A9UXW3_MONBE, A9UYA1_MONBE, A9UYD1_MONBE, A9UYE3_MONBE, A9UZ47_MONBE, A9V2J7_MONBE, A9V2W5_MONBE, A9V2W6_MONBE, A9V364_MONBE, A9V4A7_MONBE, A9V5L6_MONBE, A9V8H1_MONBE, A9VE09_MONBE -> MAPK cascade, and MAP kinase phosphatase activity
A9UNY7_MONBE, A9UQ13_MONBE, A9USG5_MONBE, A9UU35_MONBE, A9UUD3_MONBE, A9UVN5_MONBE, A9UXZ2_MONBE, A9UY47_MONBE, A9UZI9_MONBE, A9V0W0_MONBE, A9V1F0_MONBE, A9V1X1_MONBE, A9V351_MONBE, A9V3Y4_MONBE, A9V4D5_MONBE, A9V5G2_MONBE, A9V609_MONBE, A9V8W3_MONBE, A9V9X1_MONBE, A9VBC9_MONBE, A9VD76_MONBE, A9VD77_MONBE -> Glutathione metabolism, and Glutathione S-transferase, C-terminal domain
A9UQ13_MONBE, A9USG5_MONBE, A9UU35_MONBE, A9UUD3_MONBE, A9UVN5_MONBE, A9UXZ2_MONBE, A9UY47_MONBE, A9V0W0_MONBE, A9V1F0_MONBE, A9V1X1_MONBE, A9V351_MONBE, A9V4D5_MONBE, A9V609_MONBE, A9V8W3_MONBE, A9V9X1_MONBE, A9VBC9_MONBE -> Glutathione metabolism
A9UP16_MONBE, A9UQ95_MONBE, A9UR46_MONBE, A9UTS6_MONBE, A9UVL5_MONBE, A9UXH6_MONBE, A9UXW3_MONBE, A9UYA1_MONBE, A9UYE3_MONBE, A9V2J7_MONBE, A9V2W5_MONBE, A9V2W6_MONBE, A9V364_MONBE, A9V4A7_MONBE, A9V5L6_MONBE, A9V8H1_MONBE, A9VE09_MONBE -> MAPK cascade, and Transcription factor, MADS-box
A9UQ13_MONBE, A9USG5_MONBE, A9UU35_MONBE, A9UXZ2_MONBE, A9V1X1_MONBE, A9VBC9_MONBE -> Thioredoxin peroxidase activity, and Glutathione S-transferase, N-terminal domain
A9UY47_MONBE, A9V0W0_MONBE, A9V4D5_MONBE, A9V609_MONBE, A9V8W3_MONBE -> Glutathione biosynthetic process, and Gamma-glutamyltranspeptidase
A9UQ95_MONBE, A9UR46_MONBE, A9UVL5_MONBE, A9UXH6_MONBE, A9UXW3_MONBE, A9UYA1_MONBE, A9UYE3_MONBE, A9V2W5_MONBE, A9V2W6_MONBE, A9V364_MONBE, A9V8H1_MONBE, A9VE09_MONBE -> MAPK cascade, and Transcription factor, MADS-box
A9UNY7_MONBE, A9UZI9_MONBE, A9V3Y4_MONBE, A9V5G2_MONBE, A9VD76_MONBE, A9VD77_MONBE -> Glutathione S-transferase, C-terminal domain, and Maleylacetoacetate isomerase activity
A9UR46_MONBE, A9UXH6_MONBE, A9V2W5_MONBE, A9V2W6_MONBE, A9V364_MONBE, A9VE09_MONBE -> Transcription factor, MADS-box, and MAP kinase activity
A9UT96_MONBE, A9UVT2_MONBE, A9V6C6_MONBE, A9V6P5_MONBE, A9VBW9_MONBE, A9VDI1_MONBE -> Mixed, incl. TRC complex, and Citrate transporter-like domain
A9UR88_MONBE, A9UU89_MONBE, A9UUU7_MONBE, A9UY42_MONBE, A9V4K6_MONBE, A9VAH4_MONBE -> Mixed, incl. CLASP N-terminal domain, and ARMET, C-terminal
A9UNN3_MONBE, A9UP10_MONBE, A9UPF6_MONBE, A9URK2_MONBE, A9URV4_MONBE, A9URW4_MONBE, A9UT14_MONBE, A9UTP4_MONBE, A9UU37_MONBE, A9UUN3_MONBE, A9UUN5_MONBE, A9UWQ3_MONBE, A9UWV3_MONBE, A9UX83_MONBE, A9UXC0_MONBE, A9UXZ8_MONBE, A9UYT7_MONBE, A9UZ81_MONBE, A9UZ95_MONBE, A9V0D7_MONBE, A9V0G1_MONBE, A9V0R3_MONBE, A9V232_MONBE, A9V236_MONBE, A9V2E6_MONBE, A9V2P2_MONBE, A9V3P0_MONBE, A9V4E2_MONBE, A9V4P0_MONBE, A9V5L7_MONBE, A9V621_MONBE, A9V685_MONBE, A9V6M9_MONBE, A9V871_MONBE, A9V8L7_MONBE, A9V973_MONBE, A9VAG4_MONBE, A9VBD4_MONBE, A9VD05_MONBE, A9VDD8_MONBE, nad2, cox3, cob, nad3, orf318, orf294, cox1, cox2, nad4L, nad5, nad1, nad4 -> Respirasome, and NmrA-like domain
A9UNN3_MONBE, A9UP10_MONBE, A9UPF6_MONBE, A9URV4_MONBE, A9URW4_MONBE, A9UT14_MONBE, A9UTP4_MONBE, A9UU37_MONBE, A9UUN3_MONBE, A9UWQ3_MONBE, A9UWV3_MONBE, A9UX83_MONBE, A9UXZ8_MONBE, A9UZ81_MONBE, A9V0D7_MONBE, A9V0G1_MONBE, A9V0R3_MONBE, A9V232_MONBE, A9V236_MONBE, A9V2E6_MONBE, A9V2P2_MONBE, A9V3P0_MONBE, A9V4E2_MONBE, A9V4P0_MONBE, A9V5L7_MONBE, A9V621_MONBE, A9V685_MONBE, A9V6M9_MONBE, A9V8L7_MONBE, A9V973_MONBE, A9VAG4_MONBE, A9VBD4_MONBE, A9VD05_MONBE, A9VDD8_MONBE, nad2, cox3, cob, nad3, orf318, orf294, cox1, cox2, nad4L, nad5, nad1, nad4 -> Respirasome, and NmrA-like domain
A9UNN3_MONBE, A9UP10_MONBE, A9UPF6_MONBE, A9URV4_MONBE, A9URW4_MONBE, A9UT14_MONBE, A9UTP4_MONBE, A9UUN3_MONBE, A9UWQ3_MONBE, A9UX83_MONBE, A9UXZ8_MONBE, A9UZ81_MONBE, A9V0D7_MONBE, A9V0G1_MONBE, A9V0R3_MONBE, A9V232_MONBE, A9V2P2_MONBE, A9V3P0_MONBE, A9V4E2_MONBE, A9V4P0_MONBE, A9V5L7_MONBE, A9V621_MONBE, A9V685_MONBE, A9V6M9_MONBE, A9V8L7_MONBE, A9V973_MONBE, A9VAG4_MONBE, A9VBD4_MONBE, A9VD05_MONBE, nad2, cox3, cob, nad3, orf318, orf294, cox1, cox2, nad4L, nad5, nad1, nad4 -> Respirasome
A9UNN3_MONBE, A9UP10_MONBE, A9UPF6_MONBE, A9URV4_MONBE, A9URW4_MONBE, A9UT14_MONBE, A9UTP4_MONBE, A9UWQ3_MONBE, A9UX83_MONBE, A9UXZ8_MONBE, A9UZ81_MONBE, A9V0D7_MONBE, A9V0G1_MONBE, A9V0R3_MONBE, A9V232_MONBE, A9V2P2_MONBE, A9V3P0_MONBE, A9V4E2_MONBE, A9V5L7_MONBE, A9V621_MONBE, A9V685_MONBE, A9V6M9_MONBE, A9V8L7_MONBE, A9V973_MONBE, A9VAG4_MONBE, A9VBD4_MONBE, A9VD05_MONBE, nad2, cox3, cob, nad3, cox1, cox2, nad5, nad1, nad4 -> Oxidoreduction-driven active transmembrane transporter activity, and Peptidase M16, N-terminal
A9UNN3_MONBE, A9UP10_MONBE, A9UPF6_MONBE, A9URW4_MONBE, A9UX83_MONBE, A9UZ81_MONBE, A9V0G1_MONBE, A9V0R3_MONBE, A9V2P2_MONBE, A9V4E2_MONBE, A9V5L7_MONBE, A9V621_MONBE, A9V8L7_MONBE, A9V973_MONBE, A9VAG4_MONBE, A9VBD4_MONBE, nad2, nad3, nad5, nad1, nad4 -> NADH dehydrogenase (quinone) activity
A9UNN3_MONBE, A9UP10_MONBE, A9UPF6_MONBE, A9URW4_MONBE, A9UX83_MONBE, A9UZ81_MONBE, A9V0G1_MONBE, A9V0R3_MONBE, A9V2P2_MONBE, A9V4E2_MONBE, A9V5L7_MONBE, A9V621_MONBE, A9V8L7_MONBE, A9V973_MONBE, A9VAG4_MONBE -> NADH dehydrogenase complex
A9UNN3_MONBE, A9URW4_MONBE, A9UZ81_MONBE, A9V621_MONBE, A9V973_MONBE -> NADH dehydrogenase complex
A9UPF6_MONBE, A9UX83_MONBE, A9V0R3_MONBE, A9V2P2_MONBE, A9V4E2_MONBE, A9V5L7_MONBE, A9VAG4_MONBE -> NADH dehydrogenase complex
A9VBD4_MONBE, nad2, nad3, nad5, nad1, nad4 -> Ubiquinone, and Proton-conducting membrane transporter
A9UTP4_MONBE, A9UXZ8_MONBE, A9V0D7_MONBE, A9V232_MONBE, A9V3P0_MONBE, A9V685_MONBE, A9V6M9_MONBE, A9VD05_MONBE, cox3, cob, cox1, cox2 -> Cytochrome complex, and Cytochrome-c oxidase activity
A9UTP4_MONBE, A9V0D7_MONBE, A9V232_MONBE, A9V3P0_MONBE, A9V685_MONBE, A9V6M9_MONBE, A9VD05_MONBE -> Cytochrome complex
A9UXZ8_MONBE, cox3, cob, cox1, cox2 -> Cytochrome-c oxidase activity, and Ubiquinol-cytochrome-c reductase activity
A9UPH2_MONBE, A9USH0_MONBE, A9USZ6_MONBE, A9UTJ5_MONBE, A9V3U3_MONBE, A9V588_MONBE, A9V5I8_MONBE, A9V6Z8_MONBE, A9V8X5_MONBE, A9V8X9_MONBE -> NADH dehydrogenase complex assembly, and Type IIB DNA topoisomerase
A9UPH2_MONBE, A9USZ6_MONBE, A9V588_MONBE, A9V5I8_MONBE, A9V6Z8_MONBE -> NADH dehydrogenase complex assembly
A9UNY8_MONBE, A9UQG9_MONBE, A9USC4_MONBE, A9UV46_MONBE, A9UW64_MONBE, A9UXW9_MONBE, A9UXX0_MONBE, A9UY82_MONBE, A9UYC5_MONBE, A9UZ02_MONBE, A9V122_MONBE, A9V2H6_MONBE, A9V438_MONBE, A9V4E3_MONBE, A9V5J2_MONBE, A9V5R2_MONBE, A9V6U8_MONBE, A9V7A4_MONBE, A9V8T0_MONBE, A9V8V1_MONBE, A9V9J6_MONBE, A9V9Z0_MONBE, A9VBI9_MONBE, A9VCM4_MONBE, A9VCW9_MONBE, atp9, atp6 -> Proton-transporting two-sector ATPase complex, and ARID DNA-binding domain
